Organism: Setaria viridis
Source: MapMan bin assignment (PLAZA 5.0)

Genes assigned to this bin (3):
- LOC117838157 (small ribosomal subunit protein eS24z)
- LOC117854075 (small ribosomal subunit protein eS24z)
- LOC117858314 (small ribosomal subunit protein eS24z)

MapMan bin: Protein biosynthesis > ribosome biogenesis > small ribosomal subunit (SSU) > SSU proteome > component RPS24
Identifier: 17.1.3.1.25
Parent bin: Protein biosynthesis > ribosome biogenesis > small ribosomal subunit (SSU) > SSU proteome
